Regulon: 676765810 targets (part 1 of 3)
Species: Sisymbrium irio
Database: PlantRegMap
Method: promoter scan with the factor's binding motif, no further support

Genes with the motif in their promoter (9226):
676695164 676695312 676695616 676695644 676695766 676695952 676696268 676696344 676696404 676696448 676696508 676696594 676697172 676697224 676697232 676697240 676697354 676697434 676697456 676697480 676697490 676697632 676697662 676697674 676697754
676697792 676697804 676697870 676697926 676697930 676697936 676698116 676698156 676698234 676698286 676698292 676698332 676698368 676698396 676698422 676698426 676698444 676698450 676698454 676698560 676698596 676698664 676698668 676698690 676698746
676698758 676698764 676698766 676698798 676698822 676698838 676698854 676698902 676698908 676698926 676698942 676698960 676699046 676699108 676699126 676699146 676699156 676699172 676699176 676699194 676699228 676699258 676699266 676699284 676699308
676699312 676699406 676699436 676699454 676699472 676699488 676699548 676699556 676699572 676699602 676699658 676699720 676699732 676699764 676699792 676699796 676699808 676699828 676699832 676699840 676699904 676699974 676699982 676700010 676700030
676700072 676700086 676700102 676700142 676700146 676700188 676700224 676700246 676700282 676700318 676700322 676700328 676700342 676700480 676700492 676700570 676700580 676700610 676700618 676700620 676700652 676700674 676700716 676700760 676700762
676700842 676700854 676700882 676700912 676700932 676700946 676701000 676701006 676701016 676701106 676701144 676701176 676701202 676701230 676701236 676701252 676701284 676701288 676701328 676701348 676701378 676701380 676701424 676701460 676701468
676701518 676701534 676701556 676701558 676701562 676701568 676701594 676701596 676701620 676701638 676701644 676701680 676701686 676701710 676701726 676701734 676701774 676701800 676701814 676701842 676701876 676701944 676701946 676701966 676702040
676702092 676702096 676702112 676702116 676702136 676702174 676702188 676702192 676702198 676702226 676702230 676702238 676702244 676702292 676702312 676702320 676702332 676702352 676702378 676702388 676702412 676702454 676702500 676702520 676702542
676702604 676702610 676702620 676702626 676702632 676702712 676702808 676702828 676702844 676702850 676702852 676702896 676702960 676702968 676702976 676702984 676702988 676702994 676703024 676703070 676703074 676703102 676703148 676703156 676703160
676703162 676703200 676703232 676703244 676703246 676703248 676703258 676703288 676703298 676703316 676703352 676703356 676703382 676703400 676703402 676703412 676703480 676703498 676703516 676703574 676703602 676703616 676703618 676703702 676703704
676703728 676703740 676703758 676703762 676703790 676703832 676703844 676703846 676703890 676703894 676703942 676703982 676703986 676704016 676704034 676704082 676704084 676704112 676704124 676704140 676704178 676704184 676704198 676704204 676704214
676704216 676704218 676704226 676704258 676704272 676704312 676704334 676704350 676704388 676704390 676704392 676704402 676704430 676704438 676704458 676704472 676704480 676704484 676704496 676704498 676704510 676704516 676704528 676704540 676704550
676704570 676704580 676704588 676704594 676704598 676704654 676704656 676704658 676704680 676704690 676704736 676704744 676704758 676704762 676704766 676704772 676704780 676704786 676704790 676704792 676704794 676704796 676704804 676704810 676704812
676704846 676704860 676704888 676704894 676704900 676704904 676704930 676704932 676705006 676705026 676705028 676705036 676705040 676705042 676705054 676705056 676705086 676705090 676705096 676705098 676705100 676705140 676705156 676705160 676705180
676705184 676705192 676705204 676705222 676705224 676705236 676705258 676705268 676705304 676705322 676705340 676705360 676705362 676705374 676705452 676705454 676705456 676705460 676705462 676705478 676705480 676705500 676705528 676705540 676705574
676705576 676705584 676705594 676705600 676705606 676705612 676705626 676705628 676705646 676705650 676705652 676705680 676705734 676705736 676705794 676705810 676705836 676705838 676705844 676705868 676705870 676705896 676705912 676705928 676705964
676705970 676705994 676706056 676706074 676706108 676706116 676706132 676706136 676706154 676706160 676706164 676706216 676706218 676706220 676706240 676706258 676706274 676706304 676706308 676706312 676706314 676706318 676706332 676706334 676706342
676706346 676706366 676706372 676706374 676706376 676706400 676706408 676706412 676706426 676706430 676706448 676706462 676706470 676706472 676706474 676706478 676706480 676706498 676706502 676706524 676706528 676706532 676706578 676706602 676706634
676706644 676706646 676706654 676706674 676706690 676706706 676706722 676706726 676706732 676706764 676706780 676706802 676706804 676706806 676706828 676706882 676706904 676706922 676706924 676706930 676706936 676706940 676706942 676706956 676706968
676706980 676706992 676706998 676707000 676707004 676707006 676707016 676707040 676707042 676707082 676707084 676707092 676707120 676707128 676707172 676707178 676707186 676707206 676707210 676707212 676707216 676707230 676707270 676707288 676707298
676707306 676707330 676707340 676707350 676707352 676707358 676707360 676707376 676707380 676707394 676707414 676707420 676707422 676707424 676707426 676707430 676707442 676707458 676707462 676707464 676707484 676707502 676707504 676707506 676707508
676707512 676707514 676707522 676707526 676707528 676707570 676707584 676707592 676707594 676707602 676707612 676707618 676707640 676707658 676707660 676707664 676707674 676707680 676707692 676707708 676707710 676707722 676707742 676707744 676707748
676707752 676707762 676707778 676707780 676707788 676707790 676707792 676707814 676707840 676707848 676707850 676707854 676707860 676707864 676707866 676707882 676707888 676707912 676707914 676707916 676707930 676707952 676707954 676707984 676707994
676707996 676708000 676708006 676708010 676708030 676708032 676708054 676708056 676708068 676708072 676708074 676708078 676708080 676708094 676708098 676708114 676708130 676708132 676708144 676708146 676708166 676708170 676708180 676708198 676708210
676708220 676708252 676708254 676708258 676708290 676708292 676708306 676708334 676708346 676708348 676708350 676708360 676708370 676708388 676708416 676708444 676708466 676708468 676708474 676708488 676708500 676708506 676708532 676708542 676708546
676708548 676708554 676708574 676708580 676708622 676708640 676708672 676708700 676708708 676708710 676708714 676708744 676708758 676708776 676708800 676708806 676708808 676708830 676708836 676708838 676708840 676708854 676708856 676708858 676708876
676708884 676708894 676708898 676708928 676708930 676708932 676708962 676708976 676708994 676708996 676709004 676709010 676709012 676709016 676709066 676709090 676709102 676709104 676709116 676709140 676709174 676709200 676709216 676709228 676709246
676709256 676709258 676709264 676709272 676709284 676709298 676709332 676709334 676709338 676709352 676709362 676709364 676709370 676709372 676709378 676709392 676709412 676709422 676709428 676709434 676709446 676709450 676709458 676709464 676709474
676709478 676709490 676709510 676709516 676709526 676709538 676709546 676709566 676709572 676709594 676709600 676709604 676709678 676709684 676709686 676709702 676709704 676709708 676709718 676709752 676709766 676709794 676709802 676709804 676709838
676709840 676709846 676709848 676709860 676709872 676709896 676709910 676709940 676709962 676709964 676709986 676709998 676710000 676710014 676710018 676710020 676710022 676710030 676710032 676710034 676710046 676710050 676710060 676710062 676710070
676710076 676710080 676710088 676710090 676710102 676710112 676710114 676710340 676710390 676710418 676710420 676710466 676710500 676710514 676710520 676710532 676710536 676710548 676710552 676710556 676710568 676710572 676710598 676710606 676710614
676710624 676710628 676710636 676710646 676710654 676710656 676710662 676710672 676710678 676710680 676710682 676710684 676710688 676710690 676710710 676710716 676710722 676710724 676710728 676710730 676710746 676710758 676710770 676710772 676710776
676710790 676710792 676710804 676710810 676710816 676710826 676710832 676710844 676710858 676710866 676710872 676710874 676710884 676710910 676710934 676710950 676710954 676710978 676710998 676711006 676711028 676711030 676711034 676711040 676711044
676711050 676711056 676711070 676711088 676711096 676711098 676711100 676711108 676711114 676711120 676711132 676711142 676711150 676711152 676711154 676711156 676711170 676711176 676711190 676711196 676711200 676711202 676711204 676711210 676711216
676711218 676711234 676711242 676711250 676711260 676711278 676711282 676711288 676711296 676711312 676711318 676711320 676711332 676711352 676711386 676711388 676711398 676711412 676711428 676711438 676711440 676711448 676711466 676711484 676711486
676711490 676711492 676711496 676711516 676711518 676711520 676711522 676711528 676711534 676711536 676711546 676711550 676711556 676711564 676711598 676711606 676711636 676711656 676711660 676711672 676711676 676711678 676711692 676711704 676711708
676711722 676711746 676711766 676711770 676711780 676711792 676711794 676711800 676711802 676711806 676711830 676711840 676711850 676711852 676711872 676711878 676711914 676711918 676711934 676711936 676711958 676711962 676711966 676711968 676711980
676711984 676711990 676711994 676712000 676712010 676712014 676712048 676712068 676712080 676712122 676712124 676712126 676712146 676712156 676712158 676712166 676712184 676712198 676712200 676712222 676712224 676712226 676712230 676712234 676712236
676712256 676712258 676712260 676712270 676712308 676712316 676712320 676712324 676712330 676712358 676712360 676712378 676712380 676712384 676712386 676712392 676712424 676712432 676712444 676712446 676712458 676712476 676712478 676712494 676712520
676712554 676712560 676712568 676712576 676712580 676712586 676712590 676712592 676712598 676712612 676712616 676712618 676712620 676712628 676712650 676712670 676712676 676712678 676712682 676712696 676712700 676712702 676712718 676712734 676712746
676712756 676712774 676712778 676712786 676712792 676712794 676712804 676712808 676712812 676712834 676712840 676712850 676712858 676712904 676712914 676712918 676712922 676712926 676712942 676712962 676712966 676712968 676713002 676713026 676713046
676713060 676713066 676713076 676713078 676713080 676713082 676713098 676713100 676713102 676713114 676713118 676713128 676713136 676713146 676713148 676713150 676713156 676713164 676713184 676713186 676713196 676713198 676713212 676713218 676713224
676713226 676713230 676713234 676713236 676713238 676713244 676713250 676713286 676713308 676713344 676713376 676713382 676713386 676713388 676713400 676713404 676713406 676713426 676713430 676713470 676713504 676713530 676713546 676713548 676713550
676713562 676713600 676713604 676713612 676713614 676713616 676713638 676713646 676713652 676713656 676713668 676713696 676713700 676713704 676713706 676713724 676713728 676713730 676713732 676713746 676713752 676713758 676713770 676713776 676713792
676713802 676713808 676713818 676713826 676713832 676713844 676713852 676713870 676713872 676713894 676713902 676713916 676713936 676713948 676713950 676713954 676714006 676714018 676714024 676714026 676714036 676714078 676714084 676714088 676714092
676714102 676714114 676714120 676714124 676714126 676714130 676714156 676714168 676714192 676714216 676714220 676714244 676714256 676714258 676714272 676714278 676714292 676714308 676714324 676714330 676714332 676714352 676714358 676714360 676714364
676714374 676714380 676714382 676714390 676714420 676714422 676714436 676714440 676714448 676714452 676714458 676714496 676714504 676714506 676714518 676714520 676714522 676714524 676714546 676714550 676714574 676714594 676714626 676714632 676714634
676714638 676714646 676714656 676714664 676714670 676714690 676714694 676714696 676714698 676714704 676714706 676714718 676714720 676714730 676714732 676714742 676714752 676714766 676714770 676714776 676714778 676714782 676714784 676714800 676714810
676714816 676714866 676714874 676714888 676714892 676714908 676714910 676714942 676714946 676714948 676714960 676714964 676714970 676714978 676714990 676714994 676715006 676715012 676715020 676715028 676715054 676715058 676715060 676715066 676715078
676715082 676715090 676715094 676715102 676715106 676715108 676715110 676715138 676715140 676715146 676715150 676715162 676715166 676715172 676715180 676715182 676715190 676715248 676715252 676715260 676715268 676715278 676715288 676715290 676715296
676715298 676715304 676715308 676715320 676715344 676715354 676715362 676715370 676715372 676715376 676715378 676715406 676715426 676715450 676715452 676715454 676715462 676715474 676715486 676715488 676715510 676715544 676715554 676715556 676715558
676715568 676715572 676715574 676715580 676715582 676715610 676715622 676715648 676715650 676715652 676715656 676715658 676715664 676715666 676715672 676715674 676715676 676715678 676715680 676715704 676715706 676715716 676715724 676715726 676715728
676715730 676715740 676715762 676715798 676715806 676715812 676715824 676715838 676715858 676715896 676715912 676715920 676715924 676715950 676715956 676715964 676715978 676715996 676715998 676716014 676716020 676716040 676716058 676716062 676716064
676716070 676716072 676716076 676716082 676716086 676716092 676716114 676716132 676716148 676716164 676716166 676716182 676716184 676716196 676716200 676716206 676716214 676716222 676716238 676716240 676716248 676716266 676716272 676716274 676716280
676716284 676716288 676716290 676716292 676716300 676716304 676716334 676716344 676716346 676716348 676716370 676716376 676716396 676716410 676716422 676716434 676716452 676716476 676716478 676716482 676716488 676716492 676716504 676716508 676716514
676716518 676716538 676716540 676716544 676716546 676716572 676716590 676716598 676716600 676716602 676716610 676716650 676716656 676716658 676716668 676716674 676716690 676716694 676716720 676716724 676716730 676716732 676716742 676716752 676716764
676716774 676716786 676716800 676716818 676716874 676716882 676716888 676716900 676716908 676716912 676716926 676716928 676716932 676716950 676716952 676716954 676716960 676716970 676716980 676716996 676716998 676717008 676717030 676717044 676717054
676717114 676717116 676717130 676717146 676717152 676717154 676717164 676717168 676717170 676717196 676717210 676717220 676717228 676717234 676717242 676717258 676717262 676717264 676717276 676717288 676717294 676717300 676717302 676717304 676717306
676717310 676717324 676717336 676717344 676717350 676717352 676717374 676717406 676717408 676717424 676717434 676717442 676717460 676717468 676717494 676717496 676717504 676717506 676717508 676717522 676717524 676717530 676717534 676717568 676717582
676717586 676717614 676717624 676717626 676717634 676717638 676717678 676717684 676717694 676717696 676717702 676717704 676717706 676717708 676717710 676717712 676717716 676717726 676717730 676717732 676717734 676717742 676717744 676717752 676717796
676717812 676717814 676717830 676717832 676717840 676717844 676717848 676717850 676717856 676717872 676717888 676717898 676717904 676717918 676717920 676717926 676717928 676717938 676717944 676717946 676717948 676717956 676717960 676717964 676717966
676717974 676717976 676717978 676718012 676718014 676718016 676718018 676718032 676718042 676718044 676718046 676718048 676718066 676718070 676718080 676718082 676718088 676718100 676718102 676718108 676718134 676718146 676718156 676718158 676718188
676718190 676718200 676718208 676718218 676718222 676718232 676718234 676718238 676718242 676718248 676718254 676718256 676718258 676718260 676718262 676718266 676718268 676718270 676718312 676718318 676718336 676718338 676718342 676718358 676718364
676718370 676718388 676718396 676718400 676718486 676718508 676718512 676718516 676718530 676718534 676718606 676718626 676718628 676718638 676718642 676718644 676718646 676718652 676718658 676718664 676718682 676718698 676718700 676718704 676718714
676718732 676718750 676718806 676718808 676718812 676718826 676718836 676718860 676718874 676718880 676718888 676718916 676718920 676718922 676718926 676718954 676718958 676718962 676718968 676718970 676718972 676718984 676719008 676719010 676719062
676719080 676719086 676719088 676719092 676719094 676719100 676719112 676719114 676719116 676719126 676719130 676719132 676719140 676719144 676719146 676719154 676719166 676719174 676719176 676719180 676719192 676719204 676719232 676719240 676719246
676719258 676719264 676719268 676719308 676719310 676719320 676719328 676719346 676719358 676719384 676719386 676719404 676719436 676719440 676719442 676719464 676719468 676719470 676719494 676719504 676719512 676719514 676719524 676719526 676719532
676719570 676719578 676719592 676719594 676719620 676719626 676719634 676719656 676719660 676719662 676719670 676719736 676719760 676719802 676719804 676719810 676719818 676719834 676719836 676719856 676719864 676719880 676719882 676719904 676719908
676719910 676719924 676719926 676719942 676719996 676720004 676720008 676720028 676720036 676720046 676720048 676720068 676720070 676720100 676720102 676720116 676720118 676720130 676720132 676720140 676720154 676720198 676720208 676720212 676720218
676720222 676720224 676720230 676720274 676720276 676720286 676720288 676720300 676720356 676720358 676720364 676720376 676720378 676720380 676720390 676720406 676720422 676720428 676720442 676720446 676720454 676720470 676720476 676720478 676720482
676720486 676720488 676720508 676720524 676720526 676720542 676720550 676720554 676720556 676720558 676720562 676720568 676720570 676720572 676720590 676720592 676720600 676720606 676720612 676720614 676720632 676720636 676720658 676720662 676720676
676720686 676720690 676720694 676720710 676720720 676720722 676720740 676720746 676720748 676720762 676720764 676720776 676720790 676720798 676720806 676720810 676720818 676720832 676720838 676720842 676720844 676720854 676720860 676720868 676720886
676720888 676720902 676720904 676720908 676720910 676720924 676720928 676720938 676720950 676720970 676720984 676720992 676720996 676721012 676721014 676721020 676721022 676721024 676721050 676721066 676721092 676721100 676721116 676721120 676721130
676721134 676721138 676721142 676721148 676721166 676721168 676721170 676721182 676721184 676721204 676721208 676721212 676721214 676721216 676721218 676721222 676721236 676721240 676721242 676721248 676721266 676721272 676721292 676721298 676721302
676721306 676721324 676721328 676721330 676721334 676721348 676721350 676721352 676721358 676721360 676721366 676721368 676721384 676721388 676721390 676721392 676721394 676721404 676721414 676721416 676721420 676721434 676721440 676721478 676721484
676721496 676721498 676721520 676721530 676721536 676721544 676721558 676721564 676721566 676721572 676721576 676721586 676721592 676721594 676721598 676721602 676721604 676721610 676721616 676721628 676721630 676721636 676721638 676721644 676721654
676721674 676721680 676721682 676721688 676721696 676721702 676721710 676721720 676721724 676721748 676721754 676721778 676721780 676721788 676721802 676721808 676721838 676721842 676721848 676721854 676721856 676721860 676721862 676721866 676721868
676721870 676721880 676721886 676721906 676721910 676721912 676721914 676721916 676721924 676721930 676721934 676721938 676721940 676721942 676721952 676721958 676721974 676721976 676721988 676721990 676721992 676722000 676722002 676722008 676722010
676722018 676722040 676722044 676722046 676722050 676722052 676722060 676722070 676722074 676722076 676722094 676722100 676722104 676722120 676722122 676722126 676722136 676722148 676722150 676722152 676722156 676722176 676722178 676722206 676722210
676722212 676722218 676722224 676722228 676722234 676722246 676722268 676722306 676722314 676722322 676722324 676722340 676722342 676722352 676722358 676722396 676722486 676722494 676722510 676722518 676722524 676722554 676722572 676722598 676722602
676722614 676722618 676722622 676722662 676722666 676722668 676722682 676722716 676722726 676722738 676722748 676722760 676722778 676722786 676722794 676722796 676722798 676722800 676722808 676722814 676722830 676722840 676722864 676722868 676722900
676722938 676722944 676722948 676722974 676723000 676723002 676723012 676723018 676723026 676723038 676723054 676723070 676723076 676723092 676723122 676723126 676723134 676723136 676723154 676723158 676723160 676723180 676723184 676723190 676723208
676723226 676723240 676723244 676723256 676723258 676723262 676723272 676723292 676723294 676723312 676723316 676723324 676723330 676723352 676723366 676723382 676723388 676723412 676723426 676723430 676723432 676723440 676723448 676723450 676723452
676723460 676723464 676723480 676723492 676723494 676723502 676723506 676723508 676723512 676723516 676723518 676723524 676723526 676723544 676723580 676723582 676723616 676723618 676723628 676723630 676723636 676723640 676723650 676723658 676723686
676723690 676723692 676723694 676723696 676723714 676723724 676723742 676723760 676723762 676723772 676723798 676723806 676723810 676723820 676723826 676723830 676723832 676723858 676723862 676723890 676723898 676723902 676723934 676723946 676723966
676723968 676723986 676724008 676724014 676724112 676724114 676724118 676724140 676724150 676724174 676724180 676724184 676724192 676724194 676724196 676724200 676724212 676724214 676724218 676724220 676724222 676724224 676724234 676724252 676724258
676724260 676724272 676724274 676724276 676724280 676724286 676724298 676724302 676724316 676724326 676724328 676724336 676724340 676724344 676724350 676724354 676724386 676724416 676724422 676724442 676724446 676724448 676724458 676724460 676724468
676724470 676724476 676724488 676724490 676724492 676724498 676724502 676724510 676724520 676724524 676724526 676724528 676724534 676724544 676724548 676724566 676724570 676724572 676724576 676724578 676724590 676724592 676724598 676724608 676724610
676724614 676724616 676724620 676724634 676724636 676724670 676724674 676724678 676724680 676724682 676724686 676724698 676724706 676724710 676724728 676724736 676724738 676724740 676724762 676724766 676724768 676724784 676724788 676724790 676724806
676724830 676724862 676724886 676724894 676724916 676724934 676724948 676724976 676724978 676724994 676724996 676725008 676725030 676725038 676725048 676725062 676725066 676725070 676725074 676725078 676725090 676725092 676725106 676725128 676725140
676725172 676725186 676725190 676725208 676725214 676725220 676725222 676725228 676725230 676725234 676725242 676725252 676725260 676725262 676725270 676725274 676725324 676725332 676725336 676725342 676725346 676725352 676725356 676725358 676725382
676725392 676725394 676725400 676725418 676725420 676725426 676725444 676725446 676725454 676725460 676725466 676725470 676725478 676725486 676725488 676725500 676725504 676725516 676725518 676725522 676725554 676725556 676725560 676725568 676725572
676725610 676725616 676725618 676725620 676725622 676725630 676725632 676725636 676725652 676725682 676725684 676725690 676725698 676725704 676725708 676725724 676725730 676725738 676725746 676725756 676725786 676725790 676725792 676725800 676725812
676725828 676725840 676725846 676725852 676725864 676725868 676725870 676725878 676725886 676725890 676725892 676725902 676725904 676725910 676725916 676725954 676725960 676725968 676725974 676725988 676725994 676726002 676726004 676726008 676726014
676726020 676726022 676726024 676726028 676726034 676726042 676726050 676726056 676726064 676726068 676726098 676726120 676726122 676726128 676726134 676726138 676726144 676726146 676726150 676726156 676726160 676726164 676726178 676726194 676726196
676726198 676726204 676726206 676726208 676726214 676726218 676726220 676726226 676726250 676726292 676726294 676726302 676726314 676726316 676726318 676726336 676726374 676726376 676726380 676726384 676726386 676726392 676726396 676726400 676726402
676726416 676726442 676726444 676726450 676726454 676726456 676726466 676726478 676726480 676726484 676726492 676726496 676726498 676726508 676726510 676726516 676726522 676726530 676726540 676726548 676726550 676726558 676726562 676726568 676726576
676726608 676726612 676726618 676726622 676726630 676726634 676726636 676726638 676726640 676726658 676726660 676726664 676726672 676726676 676726678 676726680 676726682 676726686 676726690 676726700 676726704 676726710 676726726 676726730 676726742
676726752 676726754 676726762 676726774 676726790 676726798 676726806 676726808 676726810 676726820 676726830 676726840 676726850 676726868 676726870 676726876 676726880 676726882 676726884 676726902 676726918 676726946 676726968 676726974 676726982
676726984 676726998 676727000 676727014 676727018 676727022 676727024 676727040 676727042 676727046 676727048 676727076 676727082 676727092 676727094 676727102 676727114 676727132 676727136 676727140 676727160 676727164 676727166 676727172 676727174
676727182 676727184 676727188 676727202 676727208 676727212 676727214 676727222 676727224 676727230 676727236 676727240 676727256 676727272 676727288 676727294 676727302 676727304 676727314 676727326 676727328 676727332 676727344 676727358 676727360
676727378 676727390 676727392 676727404 676727416 676727436 676727456 676727470 676727478 676727480 676727482 676727486 676727490 676727500 676727502 676727528 676727534 676727538 676727540 676727550 676727562 676727584 676727586 676727592 676727602
676727614 676727620 676727626 676727632 676727638 676727654 676727656 676727682 676727698 676727722 676727740 676727746 676727810 676727844 676727846 676727852 676727856 676727858 676727874 676727878 676727892 676727914 676727924 676727952 676727958
676727972 676727976 676727998 676728010 676728014 676728016 676728020 676728040 676728046 676728056 676728058 676728060 676728062 676728074 676728080 676728088 676728112 676728118 676728130 676728142 676728152 676728202 676728212 676728214 676728226
676728246 676728262 676728264 676728266 676728280 676728290 676728318 676728332 676728336 676728340 676728342 676728350 676728360 676728362 676728378 676728380 676728404 676728406 676728440 676728446 676728450 676728466 676728472 676728490 676728518
676728522 676728538 676728542 676728548 676728568 676728580 676728596 676728602 676728604 676728606 676728608 676728620 676728632 676728634 676728640 676728644 676728672 676728678 676728708 676728718 676728732 676728742 676728748 676728750 676728760
676728762 676728766 676728776 676728778 676728780 676728782 676728784 676728788 676728792 676728802 676728820 676728832 676728842 676728844 676728846 676728850 676728872 676728874 676728906 676728908 676728912 676728926 676728928 676728934 676728942
676728958 676728960 676728964 676728966 676728974 676728980 676728990 676729004 676729020 676729068 676729076 676729090 676729094 676729118 676729136 676729140 676729146 676729156 676729166 676729170 676729172 676729178 676729182 676729210 676729222
676729224 676729242 676729244 676729256 676729274 676729286 676729290 676729292 676729298 676729326 676729328 676729344 676729346 676729348 676729358 676729374 676729376 676729408 676729416 676729436 676729442 676729446 676729450 676729454 676729464
676729470 676729472 676729482 676729486 676729502 676729504 676729508 676729516 676729530 676729536 676729538 676729540 676729544 676729552 676729554 676729566 676729568 676729576 676729578 676729584 676729600 676729602 676729618 676729634 676729636
676729640 676729650 676729674 676729680 676729690 676729698 676729704 676729710 676729718 676729720 676729724 676729726 676729744 676729752 676729754 676729758 676729770 676729786 676729804 676729806 676729810 676729828 676729830 676729854 676729856
676729880 676729886 676729916 676729918 676729922 676729930 676729934 676729936 676729938 676729942 676729950 676729978 676729992 676729996 676730006 676730012 676730014 676730022 676730024 676730038 676730040 676730042 676730046 676730054 676730056
676730062 676730076 676730078 676730082 676730088 676730090 676730112 676730114 676730116 676730148 676730156 676730166 676730172 676730202 676730204 676730206 676730258 676730264 676730304 676730306 676730332 676730336 676730338 676730346 676730348
676730360 676730384 676730394 676730396 676730408 676730416 676730418 676730420 676730428 676730432 676730436 676730438 676730450 676730458 676730460 676730468 676730474 676730476 676730482 676730484 676730496 676730502 676730538 676730548 676730554
676730568 676730572 676730588 676730618 676730620 676730626 676730628 676730640 676730648 676730652 676730666 676730668 676730682 676730684 676730688 676730694 676730696 676730712 676730714 676730724 676730728 676730736 676730758 676730760 676730766
676730770 676730780 676730784 676730786 676730822 676730828 676730836 676730848 676730886 676730912 676730928 676730936 676730938 676730944 676730946 676730954 676730962 676730964 676730970 676730972 676730974 676730976 676730988 676730992 676730994
676730998 676731000 676731006 676731042 676731044 676731046 676731068 676731072 676731090 676731118 676731130 676731132 676731134 676731148 676731154 676731156 676731158 676731196 676731202 676731208 676731210 676731212 676731214 676731226 676731242
676731250 676731258 676731268 676731282 676731292 676731294 676731296 676731300 676731306 676731308 676731310 676731312 676731316 676731326 676731336 676731344 676731346 676731348 676731360 676731406 676731408 676731414 676731424 676731428 676731430
676731450 676731456 676731464 676731472 676731476 676731500 676731504 676731518 676731560 676731602 676731612 676731622 676731628 676731640 676731652 676731662 676731668 676731684 676731692 676731714 676731718 676731724 676731732 676731744 676731772
676731778 676731780 676731792 676731812 676731830 676731844 676731864 676731868 676731880 676731892 676731894 676731910 676731916 676731990 676732016 676732022 676732028 676732034 676732036 676732042 676732048 676732070 676732072 676732084 676732086
676732102 676732104 676732146 676732150 676732174 676732178 676732180 676732184 676732192 676732194 676732206 676732210 676732234 676732248 676732272 676732284 676732288 676732292 676732302 676732306 676732308 676732326 676732330 676732332 676732340
676732352 676732364 676732366 676732368 676732376 676732380 676732386 676732392 676732412 676732426 676732430 676732438 676732460 676732470 676732474 676732482 676732494 676732506 676732510 676732524 676732526 676732528 676732536 676732540 676732552
676732558 676732564 676732566 676732572 676732580 676732596 676732598 676732602 676732608 676732610 676732638 676732642 676732654 676732656 676732658 676732674 676732682 676732690 676732698 676732700 676732702 676732708 676732716 676732720 676732724
